Organism: Mariprofundus erugo. Proteins placed by automatic annotation (unreviewed entries).

Sub-pathway: acetyl-CoA from acetate
Step 1 of 2: acetate kinase (EC 2.7.2.1). Genes: ackA (FEF65_04285, A0A5R9GQM0)
  acetate + ATP = acetyl phosphate + ADP [RHEA:11352]
Step 2 of 2: phosphate acetyltransferase (EC 2.3.1.8). Genes: FEF65_04290 (A0A5R9GPL0)
  acetyl-CoA + phosphate = acetyl phosphate + CoA [RHEA:19521]

Pathway: acetyl-CoA biosynthesis (metabolic intermediate biosynthesis) in Mariprofundus erugo.
